# Protein homeostasis > protein quality control > smallHsp holdase chaperone activities > class-P protein

Organism: Oryza sativa Japonica Group
Source: MapMan bin assignment (MapMan store resource 541)

Genes assigned to this bin (1):
- LOC4332237 (26.7 kDa heat shock protein, chloroplastic-like)

Identifier: 19.1.8.11
Parent bin: Protein homeostasis > protein quality control > smallHsp holdase chaperone activities
